Pathway: Cysteine and methionine metabolism - Rhodoferax lithotrophicus
KEGG pathway rlh00270
Organism: Rhodoferax lithotrophicus (Prokaryotes > Bacteria > Betaproteobacteria > Rhodoferax)
Projected from a reference pathway through KEGG orthologs, so not all of it need apply to this organism.
Only part of this genome's gene assignments is listed here.
Class: Metabolism > Amino acid metabolism

Reactions:
- L-Homoserine <=> O-Succinyl-L-homoserine. Succinyl-CoA + L-Homoserine <=> CoA + O-Succinyl-L-homoserine (R01777, EC 2.3.1.46). Catalysed by homoserine O-acetyltransferase/O-succinyltransferase: MIZ03_4620.
- L-Serine <=> O-Acetyl-L-serine. L-Serine + Acetyl-CoA <=> O-Acetyl-L-serine + CoA (R00586, EC 2.3.1.30). Catalysed by serine O-acetyltransferase: MIZ03_3131.
- L-Homoserine => O-Acetyl-L-homoserine. Acetyl-CoA + L-Homoserine <=> CoA + O-Acetyl-L-homoserine (R01776, EC 2.3.1.31). Catalysed by homoserine O-acetyltransferase/O-succinyltransferase: MIZ03_4620.
- 2-Oxobutanoate <=> (S)-2-Aminobutanoate. (S)-2-Aminobutanoate + 2-Oxoglutarate <=> 2-Oxobutanoate + L-Glutamate (R10991, EC 2.6.1.42). Catalysed by branched-chain amino acid aminotransferase: MIZ03_0400.
- O-Succinyl-L-homoserine => L-Homocysteine. O-Succinyl-L-homoserine + Hydrogen sulfide <=> L-Homocysteine + Succinate (R01288, EC 2.5.1.-). Catalysed by O-succinylhomoserine sulfhydrylase: MIZ03_2980.

Modules complete in this genome:
- Cysteine biosynthesis, serine => cysteine (M00021)
